Bile acid biosynthesis in Galbula dea

Class: Lipid metabolism. Proteins placed by automatic annotation (unreviewed entries).

Other members. Genes: Cyp7a1 (GALDEA_R06470, A0A7K9SFM7)
